(R)-pantothenate biosynthesis in Sporomusa ovata

Class: Cofactor biosynthesis. Proteins placed by automatic annotation (unreviewed entries).

Sub-pathway: (R)-pantoate from 3-methyl-2-oxobutanoate
Step 1 of 2: 3-methyl-2-oxobutanoate hydroxymethyltransferase (EC 2.1.2.11). Genes: panB (SpAn4DRAFT_3713, A0A0U1KWP4), panB (SpAn4DRAFT_3699, A0A0U1KY24), panB (SpAn4DRAFT_3700, A0A0U1KYU2), panB (SpAn4DRAFT_2200, A0A0U1KZY1)
  (6R)-5,10-methylene-5,6,7,8-tetrahydrofolate + 3-methyl-2-oxobutanoate + H2O = 2-dehydropantoate + (6S)-5,6,7,8-tetrahydrofolate [RHEA:11824]

Sub-pathway: beta-alanine from L-aspartate
Step 1 of 1: aspartate 1-decarboxylase (EC 4.1.1.11). Genes: panD (SpAn4DRAFT_2198, A0A0U1KZY8)
  L-aspartate + H(+) = beta-alanine + CO2 [RHEA:19497]

Sub-pathway: (R)-pantothenate from (R)-pantoate and beta-alanine
Step 1 of 1: pantoate--beta-alanine ligase (AMP-forming) (EC 6.3.2.1). Genes: panC (SpAn4DRAFT_2199, A0A0U1KZW6)
  (R)-pantoate + beta-alanine + ATP = (R)-pantothenate + AMP + diphosphate + H(+) [RHEA:10912]
